Pathway: Glyoxylate and dicarboxylate metabolism - Streptococcus parauberis
KEGG pathway stk00630
Organism: Streptococcus parauberis (Prokaryotes > Bacteria > Bacilli > Streptococcus)
Genes are placed on KEGG's reference pathway by orthology. The organism may not use every step.
Class: Metabolism > Carbohydrate metabolism

## Reactions
Acetyl-CoA => Acetoacetyl-CoA. 2 Acetyl-CoA <=> CoA + Acetoacetyl-CoA (R00238, EC 2.3.1.9). Catalysed by acetyl-CoA C-acetyltransferase: STP_0469, thlA (STP_1829).
2-Phosphoglycolate => Glycolate. 2-Phosphoglycolate + H2O <=> Glycolate + Orthophosphate (R01334, EC 3.1.3.18). Catalysed by phosphoglycolate phosphatase: STP_1849.
Glycine => L-Serine. 5,10-Methylenetetrahydrofolate + Glycine + H2O <=> Tetrahydrofolate + L-Serine (R00945, EC 2.1.2.1). Catalysed by glycine hydroxymethyltransferase: glyA (STP_0687).
Glycine => Ammonia. Glycine + Tetrahydrofolate + NAD+ <=> 5,10-Methylenetetrahydrofolate + Ammonia + CO2 + NADH + H+ (R01221, EC 1.4.1.27). Catalysed by dihydrolipoyl dehydrogenase: STP_0765, acoL (STP_0951).
L-Glutamate => L-Glutamine. ATP + L-Glutamate + Ammonia <=> ADP + Orthophosphate + L-Glutamine (R00253, EC 6.3.1.2). Catalysed by glutamine synthetase: glnA (STP_1657).
D-Glycerate => 2-Phospho-D-glycerate. D-Glycerate + ATP <=> 2-Phospho-D-glycerate + ADP (R08572, EC 2.7.1.165). Catalysed by glycerate 2-kinase: STP_1745.
4-Hydroxy-2-oxoglutarate <=> Pyruvate + Glyoxylate (R00470, EC 4.1.3.42). Catalysed by 2-dehydro-3-deoxyphosphogluconate aldolase / (4S)-4-hydroxy-2-oxoglutarate aldolase: STP_0095, STP_1176.
